L-threonine biosynthesis in Moraxella bovoculi 237

Class: Amino-acid biosynthesis. Proteins placed by automatic annotation (unreviewed entries).

Sub-pathway: L-threonine from L-aspartate
Step 1 of 5: aspartate kinase (EC 2.7.2.4). Genes: MBO_01075 (A0A066UFB3)
  L-aspartate + ATP = 4-phospho-L-aspartate + ADP [RHEA:23776]
Step 2 of 5: aspartate-semialdehyde dehydrogenase (EC 1.2.1.11). Genes: MBO_08918 (A0A066UAL4)
  L-aspartate 4-semialdehyde + phosphate + NADP(+) = 4-phospho-L-aspartate + NADPH + H(+) [RHEA:24284]
Step 3 of 5: homoserine dehydrogenase (EC 1.1.1.3). Genes: MBO_05094 (A0A066ULV9)
  L-homoserine + NAD(+) = L-aspartate 4-semialdehyde + NADH + H(+) [RHEA:15757]
Step 4 of 5: homoserine kinase (EC 2.7.1.39). Genes: thrB (MBO_00320, A0A066UG94)
  L-homoserine + ATP = O-phospho-L-homoserine + ADP + H(+) [RHEA:13985]
Step 5 of 5: threonine synthase (EC 4.2.3.1). Genes: MBO_03672 (A0A066UDF6)
  O-phospho-L-homoserine + H2O = L-threonine + phosphate [RHEA:10840]
